A KEGG organism pathway
Organism: Candidatus Rhodoluna planktonica (Prokaryotes > Bacteria > Actinomycetota > Rhodoluna)
Projected from a reference pathway through KEGG orthologs, so not all of it need apply to this organism.

Reactions:
  D-Glucose 1-phosphate <=> D-Glucose 6-phosphate (R08639, EC 5.4.2.2). Catalysed by phosphoglucomutase: A4Z71_06585.
  myo-Inositol => 2,4,6/3,5-Pentahydroxycyclohexanone. myo-Inositol + NAD+ <=> 2,4,6/3,5-Pentahydroxycyclohexanone + NADH + H+ (R01183, EC 1.1.1.18). Catalysed by myo-inositol 2-dehydrogenase / D-chiro-inositol 1-dehydrogenase: A4Z71_00300.
  D-Glucose => D-Glucose 6-phosphate. ATP + D-Glucose <=> ADP + D-Glucose 6-phosphate (R00299, EC 2.7.1.2). Catalysed by glucokinase: A4Z71_00430, A4Z71_04225.

This pathway is Streptomycin biosynthesis - Candidatus Rhodoluna planktonica.
KEGG pathway rpla00521
Class: Metabolism > Biosynthesis of other secondary metabolites
